Organism: Candidatus Tachikawaea gelatinosa. Proteins placed by automatic annotation (unreviewed entries).

Sub-pathway: FAD from FMN
Step 1 of 1: FAD synthase (EC 2.7.7.2); riboflavin kinase (EC 2.7.1.26). Genes: ribF (TGUWTKB_5700, A0A090BWL1)
  FMN + ATP + H(+) = FAD + diphosphate [RHEA:17237]
  riboflavin + ATP = FMN + ADP + H(+) [RHEA:14357]

Pathway: FAD biosynthesis (cofactor biosynthesis) in Candidatus Tachikawaea gelatinosa.
